# Inositol phosphate metabolism - Brevibacillus parabrevis
KEGG pathway bpab00562
Organism: Brevibacillus parabrevis (Prokaryotes > Bacteria > Bacilli > Brevibacillus)
Genes are placed on KEGG's reference pathway by orthology. The organism may not use every step.
Class: Metabolism > Carbohydrate metabolism

Reactions:
1D-myo-Inositol 3-phosphate => myo-Inositol. 1D-myo-Inositol 3-phosphate + H2O <=> myo-Inositol + Orthophosphate (R01187, EC 3.1.3.25). Catalysed by myo-inositol-1(or 4)-monophosphatase: PSE45_20045, PSE45_20300.
Inositol 1-phosphate => myo-Inositol. Inositol 1-phosphate + H2O <=> myo-Inositol + Orthophosphate (R01185, EC 3.1.3.25). Catalysed by myo-inositol-1(or 4)-monophosphatase: PSE45_20045, PSE45_20300.
myo-Inositol <=> 2,4,6/3,5-Pentahydroxycyclohexanone. myo-Inositol + NAD+ <=> 2,4,6/3,5-Pentahydroxycyclohexanone + NADH + H+ (R01183, EC 1.1.1.18). Catalysed by myo-inositol 2-dehydrogenase / D-chiro-inositol 1-dehydrogenase: PSE45_04205, PSE45_08520.
3-Oxopropanoate => Acetyl-CoA. 3-Oxopropanoate + CoA + NAD+ <=> Acetyl-CoA + CO2 + NADH + H+ (R00705, EC 1.2.1.18, 1.2.1.27). Catalysed by malonate-semialdehyde dehydrogenase (acetylating) / methylmalonate-semialdehyde dehydrogenase: PSE45_09565, PSE45_15375.
3-Oxopropanoate => Acetyl-CoA. 3-Oxopropanoate + CoA + NADP+ <=> Acetyl-CoA + CO2 + NADPH + H+ (R00706, EC 1.2.1.18). Catalysed by malonate-semialdehyde dehydrogenase (acetylating) / methylmalonate-semialdehyde dehydrogenase: PSE45_09565, PSE45_15375.
Glycerone phosphate => D-Glyceraldehyde 3-phosphate. D-Glyceraldehyde 3-phosphate <=> Glycerone phosphate (R01015, EC 5.3.1.1). Catalysed by triosephosphate isomerase (TIM): tpiA (PSE45_25025).
myo-Inositol 4-phosphate => myo-Inositol. myo-Inositol 4-phosphate + H2O <=> myo-Inositol + Orthophosphate (R01186, EC 3.1.3.25). Catalysed by myo-inositol-1(or 4)-monophosphatase: PSE45_20045, PSE45_20300.
1D-chiro-Inositol <=> 1-Keto-D-chiro-inositol. 1D-chiro-Inositol + NAD+ <=> 1-Keto-D-chiro-inositol + NADH + H+ (R09951, EC 1.1.1.369). Catalysed by myo-inositol 2-dehydrogenase / D-chiro-inositol 1-dehydrogenase: PSE45_04205, PSE45_08520.
scyllo-Inositol <=> 2,4,6/3,5-Pentahydroxycyclohexanone. scyllo-Inositol + NADP+ <=> 2,4,6/3,5-Pentahydroxycyclohexanone + NADPH + H+ (R09954, EC 1.1.1.-). Catalysed by scyllo-inositol 2-dehydrogenase (NADP+): PSE45_17355.
